PHAs Metabolism in Janibacter limosus NBRC 16128
Subsystem of EMBL GEMs Janibacter limosus NBRC 16128, a genome-scale metabolic model of Janibacter limosus NBRC 16128. It holds 8 reactions and 1 gene.
The model file names no subsystems; reactions are grouped by the subsystem or pathway that their identifiers have in BiGG, VMH, KEGG or MetaCyc, so a group may be only a fragment of its pathway.

1. 3 Hydroxyacyl ACPCoA Transacylase (3HAACOAT100)
   (R)-3-Hydroxydecanoyl-[acyl-carrier protein] + CoA ⇌ Acyl carrier protein + (R)-Hydroxydecanoyl-CoA  (cytosol)

2. 3 Hydroxyacyl ACPCoA Transacylase (3HAACOAT120)
   (R)-3-Hydroxydodecanoyl-[acyl-carrier protein] + CoA ⇌ Acyl carrier protein + (R)-3-Hydroxydodecanoyl-CoA  (cytosol)

3. 3 Hydroxyacyl ACPCoA Transacylase (3HAACOAT140)
   (R)-3-Hydroxytetradecanoyl-[acyl-carrier protein] + CoA ⇌ Acyl carrier protein + (R)-3-hydroxytetradecanoyl-coa  (cytosol)

4. 3 Hydroxyacyl ACPCoA Transacylase (3HAACOAT80)
   (R)-3-Hydroxyoctanoyl-[acyl-carrier protein] + CoA ⇌ Acyl carrier protein + (R)-Hydroxyoctanoyl-CoA  (cytosol)

5. 3R  3 Hydroxyacyl CoANADP oxidoreductase (RHACOAR80), EC 1.1.1.36
   3-Oxooctanoyl-CoA + H+ + NADPH ⇌ NADP+ + (R)-Hydroxyoctanoyl-CoA  (cytosol)
   Genes: WP_068262627.1

6. 3R  3 Hydroxyacyl CoANADP oxidoreductase (RHACOAR140), EC 1.1.1.36
   3-Oxotetradecanoyl-CoA + H+ + NADPH ⇌ NADP+ + (R)-3-hydroxytetradecanoyl-coa  (cytosol)
   Genes: WP_068262627.1

7. R  Hydroxyacyl CoANADP oxidoreductase (RHACOAR120)
   3-Oxododecanoyl-CoA + H+ + NADPH ⇌ NADP+ + (R)-3-Hydroxydodecanoyl-CoA  (cytosol)
   Genes: WP_068262627.1

8. 3R  3 Hydroxyacyl CoANADP oxidoreductase (RHACOAR100), EC 1.1.1.36
   3-Oxodecanoyl-CoA + H+ + NADPH ⇌ NADP+ + (R)-Hydroxydecanoyl-CoA  (cytosol)
   Genes: WP_068262627.1